S-adenosyl-L-methionine biosynthesis in Glycomyces harbinensis

Class: Amino-acid biosynthesis. Proteins placed by automatic annotation (unreviewed entries).

Sub-pathway: S-adenosyl-L-methionine from L-methionine
Step 1 of 1: methionine adenosyltransferase (EC 2.5.1.6). Genes: metK (SAMN05216270_106136, A0A1G6WQG3)
  L-methionine + ATP + H2O = S-adenosyl-L-methionine + phosphate + diphosphate [RHEA:21080]
